KBase model GCF_000023985.1: Methane metabolism
Organism: Methanocaldococcus fervens AG86
12 reactions and 22 genes.
The model file names no subsystems; reactions are grouped by the subsystem or pathway that their identifiers have in BiGG, VMH, KEGG or MetaCyc, so a group may be only a fragment of its pathway.

reaction | equation | compartment | EC | gene rule | PMID
D-Fructose-1,6-bisphosphate 1-phosphohydrolase | H2O + D-fructose-1,6-bisphosphate <-> Phosphate + D-fructose-6-phosphate | cytosol | 3.1.3.11 | fbp | -
D-arabino-hex-3-ulose-6-phosphate isomerase | D-arabino-6-Phospho-hex-3-ulose <-> D-fructose-6-phosphate | cytosol | 5.3.1.27 | hxlB | -
D-fructose-1,6-bisphosphate D-glyceraldehyde-3-phosphate-lyase (glycerone-phosphate-forming) | D-fructose-1,6-bisphosphate <-> Glycerone-phosphate + Glyceraldehyde3-phosphate | cytosol | 4.1.2.13 | MEFER_RS03310 | -
(2R)-O-phospho-3-sulfolactate sulfo-lyase | Phosphoenolpyruvate + Sulfite -> (2R)-Phosphosulfolactate | cytosol | 4.4.1.19 | comA | -
5,10-Methylenetetrahydromethanopterin:coenzyme-F420 oxidoreductase | Reduced coenzyme F420 + 5,10-Methylenetetrahydromethanopterin <-> Coenzyme F420 + 5-Methyl-H4MPT | cytosol | 1.5.98.2, 1.5.99.11 | mer | -
Hydrogen:Coenzyme F420 oxidoreductase | Coenzyme F420 + H2 <-> Reduced coenzyme F420 | cytosol | 1.12.98.1 | frhG or frhB or frhA | -
5,10-Methylenetetrahydromethanopterin:coenzyme-F420 oxidoreductase | H+ + Coenzyme F420 + 5,10-Methylenetetrahydromethanopterin <-> Reduced coenzyme F420 + 5,10-Methenyltetrahydromethanopterin | cytosol | 1.12.98.2, 1.5.98.1, 1.5.99.9 | MEFER_RS06390 | -
5,10-Methenyltetrahydromethanopterin 10-hydrolase (decyclizing) | H2O + 5,10-Methenyltetrahydromethanopterin <-> H+ + 5-Formyl-H4MPT | cytosol | 3.5.4.27 | mch | -
Formylmethanofuran:5,6,7,8-tetrahydromethanopterin 5-formyltransferase | Methanofuran + 5-Formyl-H4MPT -> H+ + Formylmethanofuran + H4MPT | cytosol | 2.3.1.101 | fhcD | -
5-Methyl-5,6,7,8-tetrahydromethanopterin:2-mercaptoethanesulfonate 2-methyltransferas | CoM + 5-Methyl-H4MPT <-> H4MPT + Methyl CoM | cytosol | 2.1.1.86 | mtrG or mtrE or (mtrA and mtrA) or mtrH or mtrD or mtrC | -
2-(Methylthio)ethanesulfonate:N-(7-thioheptanoyl)-3-O-phosphothreonine S-(2-sulfoethyl)thiotransferase | Methyl CoM + HTP <-> H+ + Methane + CoM-S-S-CoB | cytosol | 2.8.4.1 | mcrG or mcrA or mcrB | -
Coenzyme B:coenzyme M:methanophenazine oxidoreductase | H+ + CoM-S-S-CoB + Dihydromethanophenazine -> CoM + HTP + Methanophenazine | cytosol | 1.8.98.1 | hdrB or (hdrC and hdrC) | -

Genes: fbp, MEFER_RS03310, mer, hdrB, hdrC, fhcD, comA, mcrG, mcrA, mcrB, frhG, frhB, frhA, mtrG, mtrE, mtrA, mtrH, mtrD, mtrC, hxlB, MEFER_RS06390, mch